Organism: Nonomuraea phyllanthi. Proteins placed by automatic annotation (unreviewed entries).

Sub-pathway: phenylpyruvate from prephenate
Step 1 of 1: prephenate dehydratase (EC 4.2.1.51). Genes: pheA (FH608_005745, A0A5C4WSU7)
  prephenate + H(+) = 3-phenylpyruvate + CO2 + H2O [RHEA:21648]

Pathway: L-phenylalanine biosynthesis (amino-acid biosynthesis) in Nonomuraea phyllanthi.
